Tyrosine metabolism in Psychroserpens damuponensis JCM 17632
Subsystem of EMBL GEMs Psychroserpens damuponensis JCM 17632, a genome-scale metabolic model of Psychroserpens damuponensis JCM 17632. It holds 6 reactions and 4 genes.
The model file names no subsystems; reactions are grouped by the subsystem or pathway that their identifiers have in BiGG, VMH, KEGG or MetaCyc, so a group may be only a fragment of its pathway.

1. 4 Hydroxyphenylpyruvateoxygen oxidoreductase, EC 1.13.11.27
   3-(4-Hydroxyphenyl)pyruvate + O2 → CO2 + Homogentisate  (cytosol)
   Genes: WP_040280521.1

2. Homogentisateoxygen 1 2 oxidoreductase  decyclizing, EC 1.13.11.5
   O2 + Homogentisate → H+ + 4 Maleylacetoacetate  (cytosol)
   Genes: WP_040280524.1

3. Maleylacetoacetate isomerase, EC 5.2.1.2
   4 Maleylacetoacetate → 4 Fumarylacetoacetate  (cytosol)

4. Fumarylacetoacetase, EC 3.7.1.2
   H2O + 4 Fumarylacetoacetate → Acetoacetate + Fumarate + H+  (cytosol)
   Genes: WP_040280010.1

5. 5 carboxymethyl 2 hydroxymuconate delta isomerase, EC 5.3.3.10
   5-Carboxymethyl-2-hydroxymuconate → 5-Carboxy-2-oxohept-3-enedioate  (cytosol)

6. 2-hydroxyhepta-2,4-diene-1,7-dioate isomerase
   2-Hydroxyhepta-2-4-dienedioate ⇌ 2-Oxohept-3-ene-1,7-dioate  (cytosol)
   Genes: WP_040281101.1

Genes: WP_040280521.1, WP_040280010.1, WP_040280524.1, WP_040281101.1